UDP-N-acetyl-alpha-D-glucosamine biosynthesis in Jatropha curcas

Class: Nucleotide-sugar biosynthesis. Proteins placed by automatic annotation (unreviewed entries).

Sub-pathway: N-acetyl-alpha-D-glucosamine 1-phosphate from alpha-D-glucosamine 6-phosphate (route I)
Step 1 of 2: glucosamine-phosphate N-acetyltransferase (EC 2.3.1.4). Genes: JCGZ_23689 (A0A067LF99)
  D-glucosamine 6-phosphate + acetyl-CoA = N-acetyl-D-glucosamine 6-phosphate + CoA + H(+) [RHEA:10292]
Step 2 of 2: phosphoacetylglucosamine mutase (EC 5.4.2.3). Genes: JCGZ_07974 (A0A067LEY8)
  N-acetyl-alpha-D-glucosamine 1-phosphate = N-acetyl-D-glucosamine 6-phosphate [RHEA:23804]

Not placed at a step:
Other members. Genes: JCGZ_03285 (A0A067JQ18)
